Terpenoid biosynthesis in Sclerotinia trifoliorum

Class: Secondary metabolite biosynthesis. Proteins placed by automatic annotation (unreviewed entries).

Member: 4-hydroxybenzoate polyprenyltransferase (EC 2.5.1.39). Genes: SCLTRI_LOCUS2296 (A0A8H2VQL9)
  an all-trans-polyprenyl diphosphate + 4-hydroxybenzoate = a 4-hydroxy-3-(all-trans-polyprenyl)benzoate + diphosphate [RHEA:44504]
